One subsystem of EMBL GEMs Desulfomicrobium baculatum DSM 4028, a genome-scale metabolic model of Desulfomicrobium baculatum DSM 4028: 29 reactions and 8 genes.
The model file names no subsystems; reactions are grouped by the subsystem or pathway that their identifiers have in BiGG, VMH, KEGG or MetaCyc, so a group may be only a fragment of its pathway.

1. Acyl-CoA dehydrogenase (tetradecanoyl-CoA), EC 1.3.99.3
   FAD + Tetradecanoyl-CoA (n-C14:0CoA) <-> FADH2 + Trans-Tetradec-2-enoyl-CoA  (cytosol)

2. 3-cis-2-trans-enoyl-CoA isomerase, EC 5.3.3.8
   Tetradecenoyl-CoA (n-C14:1CoA) <-> Trans-Tetradec-2-enoyl-CoA  (cytosol)
   Genes: WP_015774098.1

3. 3-cis-2-trans-enoyl-CoA isomerase, EC 5.3.3.8
   Hexadecenoyl-CoA (n-C16:1CoA) <-> Trans-Hexadec-2-enoyl-CoA  (cytosol)
   Genes: WP_015774098.1

4. 3-cis-2-trans-enoyl-CoA isomerase, EC 5.3.3.8
   Octadecenoyl-CoA (n-C18:1CoA) <-> Trans-Octadec-2-enoyl-CoA  (cytosol)
   Genes: WP_015774098.1

5. 3-hydroxyacyl-CoA dehydratase (3-hydroxyoctadecanoyl-CoA), EC 4.2.1.134
   (S)-3-Hydroxyoctadecanoyl-CoA <-> H2O + Trans-Octadec-2-enoyl-CoA  (cytosol)

6. 3-hydroxyacyl-CoA dehydratase (3-hydroxybutanoyl-CoA), EC 4.2.1.55
   (S)-3-Hydroxybutanoyl-CoA <-> Crotonoyl-CoA + H2O  (cytosol)

7. 3-hydroxyacyl-CoA dehydrogenase (acetoacetyl-CoA), EC 1.1.1.35
   (S)-3-Hydroxybutanoyl-CoA + NAD+ -> Acetoacetyl-CoA + H+ + NADH  (cytosol)
   Genes: WP_015774098.1

8. Acetyl-CoA C-acetyltransferase, EC 2.3.1.9
   2 Acetyl-CoA <-> Acetoacetyl-CoA + CoA  (cytosol)

9. 3-hydroxyacyl-CoA dehydrogenase (3-oxooctadecanoyl-CoA), EC 1.1.1.35
   (S)-3-Hydroxyoctadecanoyl-CoA + NAD+ -> 3-Oxooctadecanoyl-CoA + H+ + NADH  (cytosol)
   Genes: WP_015774098.1

10. Acetyl-CoA acyltransferase (hexadecanoyl-CoA), (r)
   3-Oxooctadecanoyl-CoA + CoA <-> Acetyl-CoA + Palmitoyl-CoA (n-C16:0CoA)  (cytosol)

11. Acetyl-CoA carboxylase, EC 6.4.1.2
   Acetyl-CoA + ATP + Bicarbonate -> ADP + H+ + Malonyl-CoA + Phosphate  (cytosol)

12. Malonyl-CoA-ACP transacylase, EC 2.3.1.86
   Acyl carrier protein + Malonyl-CoA <-> CoA + Malonyl-[acyl-carrier protein]  (cytosol)
   Genes: WP_015773790.1 or (WP_012805281.1 and WP_015773790.1)

13. Beta-ketoacyl-ACP synthase, EC 2.3.1.86
   Acetyl-ACP + H+ + Malonyl-[acyl-carrier protein] -> Acyl carrier protein + Acetoacetyl-ACP + CO2  (cytosol)
   Genes: WP_012805280.1 or WP_012805283.1 or WP_015774288.1 or WP_081434360.1

14. Acetyl-CoA ACP transacylase, EC 2.3.1.86
   Acyl carrier protein + Acetyl-CoA <-> Acetyl-ACP + CoA  (cytosol)
   Genes: WP_012805280.1 or WP_012805283.1 or WP_015774288.1 or (WP_012805281.1 and WP_012805283.1)

15. Beta-ketoacyl-ACP synthase (2), EC 2.3.1.180
   Acetyl-CoA + H+ + Malonyl-[acyl-carrier protein] -> Acetoacetyl-ACP + CO2 + CoA  (cytosol)
   Genes: WP_012805280.1 or WP_012805283.1 or WP_015774288.1

16. 3-hydroxy-myristoyl-ACP synthesis
   Dodecanoyl-ACP (n-C12:0ACP) + 2 H+ + Malonyl-[acyl-carrier protein] + NADPH -> (R)-3-Hydroxytetradecanoyl-[acyl-carrier protein] + Acyl carrier protein + CO2 + NADP+  (cytosol)
   Genes: WP_015775016.1 and WP_081434360.1

17. Malonyl-ACP decarboxylase, EC 4.1.1.87
   H+ + Malonyl-[acyl-carrier protein] -> Acetyl-ACP + CO2  (cytosol)
   Genes: WP_012805280.1 or WP_012805283.1 or WP_015774288.1

18. 3-hydroxyacyl-CoA dehydrogenase (3-oxohexanoyl-CoA), EC 1.1.1.35
   3-Oxohexanoyl-CoA + H+ + NADH <-> (S)-3-Hydroxyhexanoyl-CoA + NAD+  (cytosol)

19. 3-hydroxyacyl-CoA dehydrogenase (3-oxohexanoyl-CoA), EC 1.1.1.35
   (S)-3-Hydroxyhexanoyl-CoA + NAD+ -> 3-Oxohexanoyl-CoA + H+ + NADH  (cytosol)
   Genes: WP_015774098.1

20. 3-hydroxyacyl-CoA dehydrogenase (3-oxooctanoyl-CoA), EC 1.1.1.35
   3-Oxooctanoyl-CoA + H+ + NADH <-> (S)-3-Hydroxyoctanoyl-CoA + NAD+  (cytosol)

21. 3-hydroxyacyl-CoA dehydrogenase (3-oxooctanoyl-CoA), EC 1.1.1.35
   (S)-3-Hydroxyoctanoyl-CoA + NAD+ -> 3-Oxooctanoyl-CoA + H+ + NADH  (cytosol)
   Genes: WP_015774098.1

22. 3-hydroxyacyl-CoA dehydrogenase (3-oxodecanoyl-CoA), EC 1.1.1.35
   3-Oxodecanoyl-CoA + H+ + NADH <-> (S)-3-Hydroxydecanoyl-CoA + NAD+  (cytosol)

23. 3-hydroxyacyl-CoA dehydrogenase (3-oxodecanoyl-CoA), EC 1.1.1.35
   (S)-3-Hydroxydecanoyl-CoA + NAD+ -> 3-Oxodecanoyl-CoA + H+ + NADH  (cytosol)
   Genes: WP_015774098.1

24. 3-hydroxyacyl-CoA dehydrogenase (3-oxododecanoyl-CoA), EC 1.1.1.35
   3-Oxododecanoyl-CoA + H+ + NADH <-> (S)-3-Hydroxydodecanoyl-CoA + NAD+  (cytosol)

25. 3-hydroxyacyl-CoA dehydrogenase (3-oxododecanoyl-CoA), EC 1.1.1.35
   (S)-3-Hydroxydodecanoyl-CoA + NAD+ -> 3-Oxododecanoyl-CoA + H+ + NADH  (cytosol)
   Genes: WP_015774098.1

26. 3-hydroxyacyl-CoA dehydrogenase (3-oxotetradecanoyl-CoA), EC 1.1.1.35
   3-Oxotetradecanoyl-CoA + H+ + NADH <-> (S)-3-Hydroxytetradecanoyl-CoA + NAD+  (cytosol)

27. 3-hydroxyacyl-CoA dehydrogenase (3-oxotetradecanoyl-CoA), EC 1.1.1.35
   (S)-3-Hydroxytetradecanoyl-CoA + NAD+ -> 3-Oxotetradecanoyl-CoA + H+ + NADH  (cytosol)
   Genes: WP_015774098.1

28. 3-hydroxyacyl-CoA dehydrogenase (3-oxohexadecanoyl-CoA), EC 1.1.1.35
   3-Oxohexadecanoyl-CoA + H+ + NADH <-> (S)-3-Hydroxyhexadecanoyl-CoA + NAD+  (cytosol)

29. 3-hydroxyacyl-CoA dehydrogenase (3-oxohexadecanoyl-CoA), EC 1.1.1.35
   (S)-3-Hydroxyhexadecanoyl-CoA + NAD+ -> 3-Oxohexadecanoyl-CoA + H+ + NADH  (cytosol)
   Genes: WP_015774098.1

Genes: WP_012805280.1, WP_012805283.1, WP_015774288.1, WP_012805281.1, WP_015774098.1, WP_081434360.1, WP_015775016.1, WP_015773790.1

Subsystem: Membrane Lipid Metabolism